Riboflavin biosynthesis in Allostigmatella erecta

Class: Cofactor biosynthesis. Proteins placed by automatic annotation (unreviewed entries).

Sub-pathway: 2-hydroxy-3-oxobutyl phosphate from D-ribulose 5-phosphate
Step 1 of 1: 3,4-dihydroxy-2-butanone-4-phosphate synthase (EC 4.1.99.12). Genes: ribB (SAMN05443639_10756, A0A1I0J8A4)
  D-ribulose 5-phosphate = (2S)-2-hydroxy-3-oxobutyl phosphate + formate + H(+) [RHEA:18457]

Sub-pathway: 5-amino-6-(D-ribitylamino)uracil from GTP
Step 1 of 4: GTP cyclohydrolase II (EC 3.5.4.25). Genes: ribA (SAMN05443639_101129, A0A1H9Z0D2)
  GTP + 4 H2O = 2,5-diamino-6-hydroxy-4-(5-phosphoribosylamino)-pyrimidine + formate + 2 phosphate + 3 H(+) [RHEA:23704]
Step 2 of 4: diaminohydroxyphosphoribosylaminopyrimidine deaminase (EC 3.5.4.26); 5-amino-6-(5-phosphoribosylamino)uracil reductase (EC 1.1.1.193). Genes: SAMN05443639_10758 (A0A1I0J8Q4)
  2,5-diamino-6-hydroxy-4-(5-phosphoribosylamino)-pyrimidine + H2O + H(+) = 5-amino-6-(5-phospho-D-ribosylamino)uracil + NH4(+) [RHEA:21868]
  5-amino-6-(5-phospho-D-ribitylamino)uracil + NADP(+) = 5-amino-6-(5-phospho-D-ribosylamino)uracil + NADPH + H(+) [RHEA:17845]

Sub-pathway: riboflavin from 2-hydroxy-3-oxobutyl phosphate and 5-amino-6-(D-ribitylamino)uracil
Step 1 of 2: 6,7-dimethyl-8-ribityllumazine synthase (EC 2.5.1.78). Genes: ribH (SAMN05443639_10755, A0A1I0J864)
  (2S)-2-hydroxy-3-oxobutyl phosphate + 5-amino-6-(D-ribitylamino)uracil = 6,7-dimethyl-8-(1-D-ribityl)lumazine + phosphate + 2 H2O + H(+) [RHEA:26152]

Not placed at a step:
Other members. Genes: SAMN05443639_11023 (A0A1I0KDP7)
